One subsystem of Path2Models BMID000000141515, a genome-scale metabolic model of Vulcanisaeta distributa (strain DSM 14429 / JCM 11212 / NBRC 100878 / IC-017): 19 reactions and 47 genes.
The model assigns no subsystems; reactions are grouped by the KEGG pathway of their KEGG reaction, so a group may be only a fragment of its pathway. Arrows are two-way because the pipeline did not curate directions.

1. acetyl-CoA:acetoacetyl-CoA C-acetyltransferase (thioester-hydrolysing, carboxymethyl-forming), EC 2.3.3.10, 4.1.3.5
   H(+) + CoA + (3S)-3-hydroxy-3-methylglutaryl-CoA(5-) <=> acetoacetyl-CoA(4-) + H2O + acetyl-CoA(4-)  (intracellular)
   Genes: VDIS_RS09900 [Vdis_2011]

2. Acetyl-CoA:acetyl-CoA C-acetyltransferase, EC 2.3.1.16, 2.3.1.9
   CoA + acetoacetyl-CoA(4-) <=> 2 acetyl-CoA(4-)  (intracellular)
   Genes: VDIS_RS01255 [Vdis_0257] or VDIS_RS02690 [Vdis_0552] or VDIS_RS02695 [Vdis_0553] or VDIS_RS08210 [Vdis_1667] or VDIS_RS08720 [Vdis_1768] or VDIS_RS09680 [Vdis_1966] or VDIS_RS11065 [Vdis_2251]

3. (R)-Methylmalonyl-CoA CoA-carbonylmutase, EC 5.4.99.2
   succinyl-CoA(5-) <=> (R)-methylmalonyl-CoA(5-)  (intracellular)
   Genes: VDIS_RS00180 [Vdis_0037] or VDIS_RS00185 [Vdis_0038]

4. 2-methylpropanoyl-CoA:(acceptor) 2,3-oxidoreductase, EC 1.3.8.1, 1.3.8.7, 1.3.99.-, 1.3.99.12
   AH2 + methacrylyl-CoA <=> isobutyryl-CoA + an oxidized electron acceptor  (intracellular)
   Genes: VDIS_RS07305 [Vdis_1483]

5. (S)-2-methylbutanoyl-CoA:acceptor 2,3-oxidoreductase, EC 1.3.8.1, 1.3.8.7, 1.3.99.12, 1.3.99.2, 1.3.99.3
   AH2 + 2-methylbut-2-enoyl-CoA <=> 2-methylbutanoyl-CoA + an oxidized electron acceptor  (intracellular)
   Genes: VDIS_RS07305 [Vdis_1483]

6. (S)-2-methylbutanoyl-CoA:enzyme N6-(dihydrolipoyl)lysine S-(2-methylbutanoyl)transferase, EC 2.3.1.168
   dihydrolipoylprotein + 2-methylbutanoyl-CoA <=> CoA + [Dihydrolipoyllysine-residue (2-methylpropanoyl)transferase] S-(2-methylbutanoyl)dihydrolipoyllysine  (intracellular)
   Genes: VDIS_RS00315 [Vdis_0063]

7. R07604, EC 1.2.4.4
   H(+) + [Dihydrolipoyllysine-residue (2-methylpropanoyl)transferase] S-(2-methylbutanoyl)dihydrolipoyllysine + Thiamine diphosphate <=> 2-Methyl-1-hydroxybutyl-TPP + Enzyme N6-(lipoyl)lysine  (intracellular)
   Genes: VDIS_RS00315 [Vdis_0063]

8. R07603, EC 1.2.4.4
   2 H(+) + (S)-3-methyl-2-oxovalerate + Thiamine diphosphate <=> CO(2) + 2-Methyl-1-hydroxybutyl-TPP  (intracellular)
   Genes: VDIS_RS00315 [Vdis_0063]

9. 3-methyl-2-oxobutanoate:ferredoxin oxidoreductase (decarboxylating;CoA-2-methylpropanoylating), EC 1.2.7.7
   H(+) + CO(2) + reduced ferredoxin + isobutyryl-CoA <=> CoA + oxidized ferredoxin + 3-methyl-2-oxobutanoate  (intracellular)
   Genes: MetaCyc_GHT7_227_MONOMER or MetaCyc_GHT7_704_MONOMER or MetaCyc_GHT7_1618_MONOMER or MetaCyc_GHT7_2027_MONOMER or MetaCyc_GHT7_2322_MONOMER

10. L-Valine:2-oxoglutarate aminotransferase, EC 2.6.1.42, 2.6.1.6
   3-methyl-2-oxobutanoate + L-glutamate <=> L-valine zwitterion + 2-oxoglutarate  (intracellular)
   Genes: VDIS_RS11755 [Vdis_2391] or MetaCyc_GHT7_2436_MONOMER

11. L-Isoleucine:2-oxoglutarate aminotransferase, EC 2.6.1.42, 2.6.1.67
   2-oxoglutarate + L-isoleucine zwitterion <=> (S)-3-methyl-2-oxovalerate + L-glutamate  (intracellular)
   Genes: VDIS_RS11755 [Vdis_2391] or MetaCyc_GHT7_2436_MONOMER

12. L-Isoleucine:oxygen oxidoreductase (deaminating), EC 1.4.3.2
   H2O + L-isoleucine zwitterion + dioxygen <=> NH4(+) + hydrogen peroxide + (S)-3-methyl-2-oxovalerate  (intracellular)
   Genes: VDIS_RS11755 [Vdis_2391]

13. L-leucine:NAD+ oxidoreductase (deaminating), EC 1.4.1.9
   H(+) + NADH(2-) + NH4(+) + 4-methyl-2-oxopentanoate <=> L-leucine zwitterion + H2O + NAD(+)  (intracellular)
   Genes: VDIS_RS11755 [Vdis_2391]

14. L-Leucine:2-oxoglutarate aminotransferase, EC 2.6.1.42, 2.6.1.6, 2.6.1.67
   4-methyl-2-oxopentanoate + L-glutamate <=> L-leucine zwitterion + 2-oxoglutarate  (intracellular)
   Genes: VDIS_RS11755 [Vdis_2391] or MetaCyc_GHT7_2436_MONOMER

15. enzyme N6-(dihydrolipoyl)lysine:NAD+ oxidoreductase, EC 1.8.1.4
   H(+) + NADH(2-) + Enzyme N6-(lipoyl)lysine <=> dihydrolipoylprotein + NAD(+)  (intracellular)
   Genes: VDIS_RS00315 [Vdis_0063] or VDIS_RS01915 [Vdis_0392] or VDIS_RS05220 [Vdis_1059] or VDIS_RS07155 [Vdis_1454] or VDIS_RS07160 [Vdis_1455] or VDIS_RS07825 [Vdis_1591] or VDIS_RS07830 [Vdis_1592] or VDIS_RS07835 [Vdis_1593] or VDIS_RS11190 [Vdis_2276] or VDIS_RS11195 [Vdis_2277] or VDIS_RS11200 [Vdis_2278] or VDIS_RS02540 [Vdis_0522] or VDIS_RS02545 [Vdis_0523] or VDIS_RS02550 [Vdis_0524] or VDIS_RS03405 [Vdis_0692] or VDIS_RS03410 [Vdis_0693] or VDIS_RS03415 [Vdis_0694] or VDIS_RS09525 [Vdis_1935] or VDIS_RS09530 [Vdis_1936] or VDIS_RS09535 [Vdis_1937] or porB [Vdis_1938] or VDIS_RS09775 [Vdis_1986] or VDIS_RS09780 [Vdis_1987] or VDIS_RS09785 [Vdis_1988] or VDIS_RS09790 [Vdis_1989]

16. (S)-Methylmalonate semialdehyde:NAD+ oxidoreductase, EC 1.2.1.3
   H2O + NAD(+) + (S)-methylmalonate semialdehyde <=> 2 H(+) + NADH(2-) + methylmalonate(2-)  (intracellular)
   Genes: VDIS_RS05605 [Vdis_1136]

17. 3-Hydroxy-2-methylpropanoate:NAD+ oxidoreductase, EC 1.1.1.31, 1.1.1.35
   3-hydroxy-2-isobutyrate + NAD(+) <=> H(+) + NADH(2-) + (S)-methylmalonate semialdehyde  (intracellular)
   Genes: VDIS_RS00340 [Vdis_0068] or VDIS_RS01850 [Vdis_0379] or MetaCyc_GHT7_69_MONOMER

18. L-Valine:NAD+ oxidoreductase(deaminating), EC 1.4.1.23, 1.4.1.9
   H(+) + NADH(2-) + NH4(+) + 3-methyl-2-oxobutanoate <=> L-valine zwitterion + H2O + NAD(+)  (intracellular)
   Genes: VDIS_RS11755 [Vdis_2391]

19. 3-methylbutanoyl-CoA:(acceptor) 2,3-oxidoreductase, EC 1.3.8.4, 1.3.8.7, 1.3.99.10, 1.3.99.3
   H(+) + isovaleryl-CoA + FAD <=> H(+) + FADH2 + 3-methylbut-2-enoyl-CoA  (intracellular)
   Genes: VDIS_RS07305 [Vdis_1483]

Subsystem: Valine, leucine and isoleucine degradation